GMP biosynthesis in Streptomyces nodosus

Class: Purine metabolism. Proteins placed by automatic annotation (unreviewed entries).

Sub-pathway: GMP from XMP (L-Gln route)
Step 1 of 1: GMP synthase (glutamine-hydrolyzing) (EC 6.3.5.2). Genes: guaA (SNOD_20145, A0A0B5DNP8)
  XMP + L-glutamine + ATP + H2O = GMP + L-glutamate + AMP + diphosphate + 2 H(+) [RHEA:11680]
